MapMan bin: RNA processing > organelle machinery > pre-mRNA splicing > mitochondrial RNA splicing > splicing factor (MTL1)
Species: Brachypodium distachyon
Database: MapMan bin assignment (PLAZA 5.0)
Identifier: 16.11.4.2.5
Parent bin: RNA processing > organelle machinery > pre-mRNA splicing > mitochondrial RNA splicing

Genes assigned to this bin (1):
- LOC100836468 (pentatricopeptide repeat-containing protein At5g64320, mitochondrial)
